Organism: Glutamicibacter arilaitensis Re117, genome GCF_000197735.1 (Actinomycetota); 4 of 7 orthologous groups of one pathway present.

- Dcd, dCTP deaminase (COG0717; EC 3.5.4.13): AARI_RS13755 (WP_013349886.1, 193 aa)
  dCTP + H2O + H(+) = dUTP + NH4(+)
- Dut, dUTP pyrophosphatase (dUTPase) (COG0756; EC 3.6.1.23): AARI_RS10935 (WP_013349350.1, 152 aa)
  dUTP + H2O = dUMP + diphosphate + H(+)
- ThyA, Thymidylate synthase (COG0207; EC 2.1.1.45): AARI_RS12895 (WP_013349721.1, 267 aa)
  dUMP + (6R)-5,10-methylene-5,6,7,8-tetrahydrofolate = 7,8-dihydrofolate + dTMP
- Tmk, Thymidylate kinase (COG0125; EC 2.7.4.9): AARI_RS02065 (WP_013347720.1, 206 aa), AARI_RS03040 (WP_013347898.1, 217 aa)
  dTMP + ATP = dTDP + ADP
Not found in this genome: NrdD (COG1328), Dut2 (COG4508), ThyX (COG1351)

Pathway or system: Thymidylate biosynthesis.
